Organism: Semnornis frantzii. Proteins placed by automatic annotation (unreviewed entries).

Sub-pathway: CTP from cytidine
Step 1 of 3: uridine/cytidine kinase (EC 2.7.1.48). Genes: Uckl1_1 (SEMFRA_R01515, A0A7L2IGB2)
  uridine + ATP = UMP + ADP + H(+) [RHEA:16825]
  cytidine + ATP = CMP + ADP + H(+) [RHEA:24674]
Step 1 of 3: uridine/cytidine kinase (EC 2.7.1.48). Genes: Uckl1_0 (SEMFRA_R05568, A0A7L2I8J9), Uck2 (SEMFRA_R02778, A0A7L2IAA1), Uck1 (SEMFRA_R06728, A0A7L2IM32)
  cytidine + ATP = CMP + ADP + H(+) [RHEA:24674]
  uridine + ATP = UMP + ADP + H(+) [RHEA:16825]

Pathway: CTP biosynthesis via salvage pathway (pyrimidine metabolism) in Semnornis frantzii.
